# Ether lipid metabolism - Phaeodactylum tricornutum
KEGG pathway pti00565
Organism: Phaeodactylum tricornutum (Eukaryotes > Protists > Stramenopiles > Diatoms)
Derived from the reference map by orthology, which does not show that the pathway is active here.
Class: Metabolism > Lipid metabolism

## Reactions
* O-1-Alk-1-enyl-2-acyl-sn-glycero-3-phosphoethanolamine => 1-(1-Alkenyl)-sn-glycero-3-phosphoethanolamine. O-1-Alk-1-enyl-2-acyl-sn-glycero-3-phosphoethanolamine + H2O <=> 1-(1-Alkenyl)-sn-glycero-3-phosphoethanolamine + Carboxylate (R07379, EC 3.1.1.4). Catalysed by TAG lipase / steryl ester hydrolase / phospholipase A2 / LPA acyltransferase: PHATRDRAFT_1971.
* O-1-Alk-1-enyl-2-acyl-sn-glycero-3-phosphoethanolamine <=> 1-Alkenyl-2-acylglycerol. O-1-Alk-1-enyl-2-acyl-sn-glycero-3-phosphoethanolamine + CMP <=> 1-Alkenyl-2-acylglycerol + CDP-ethanolamine (R07384, EC 2.7.8.1). Catalysed by ethanolaminephosphotransferase: PHATRDRAFT_33864, PHATRDRAFT_37086.
* O-1-Alk-1-enyl-2-acyl-sn-glycero-3-phosphoethanolamine => 2-Acyl-1-(1-alkenyl)-sn-glycero-3-phosphate. O-1-Alk-1-enyl-2-acyl-sn-glycero-3-phosphoethanolamine + H2O <=> 2-Acyl-1-(1-alkenyl)-sn-glycero-3-phosphate + Ethanolamine (R07385, EC 3.1.4.4). Catalysed by phospholipase D1/2: PHATRDRAFT_12431.
* 2-Acetyl-1-alkyl-sn-glycero-3-phosphocholine => 1-Organyl-2-lyso-sn-glycero-3-phosphocholine. 2-Acetyl-1-alkyl-sn-glycero-3-phosphocholine + H2O <=> 1-Organyl-2-lyso-sn-glycero-3-phosphocholine + Acetate (R04452, EC 3.1.1.47). Catalysed by platelet-activating factor acetylhydrolase: PHATRDRAFT_42917; platelet-activating factor acetylhydrolase IB subunit alpha: PHATRDRAFT_17300.
* 1-Radyl-2-acyl-sn-glycero-3-phosphocholine => 1-Organyl-2-lyso-sn-glycero-3-phosphocholine. 1-Radyl-2-acyl-sn-glycero-3-phosphocholine + H2O <=> 1-Organyl-2-lyso-sn-glycero-3-phosphocholine + Carboxylate (R07387, EC 3.1.1.4). Catalysed by TAG lipase / steryl ester hydrolase / phospholipase A2 / LPA acyltransferase: PHATRDRAFT_1971.
* 1-Alkyl-2-acylglycerol => 1-Alkyl-2-acylglycerophosphoethanolamine. CDP-ethanolamine + 1-Alkyl-2-acylglycerol <=> CMP + 1-Alkyl-2-acylglycerophosphoethanolamine (R06364, EC 2.7.8.1). Catalysed by ethanolaminephosphotransferase: PHATRDRAFT_33864, PHATRDRAFT_37086.
* Acylglycerone phosphate => O-Alkylglycerone phosphate. Acylglycerone phosphate + Long-chain alcohol <=> O-Alkylglycerone phosphate + Long-chain acid anion (R04311, EC 2.5.1.26). Catalysed by alkyldihydroxyacetonephosphate synthase: PHATR_44190.
